IMP biosynthesis via de novo pathway in Paenibacillus graminis

Class: Purine metabolism. Proteins placed by automatic annotation (unreviewed entries).

Sub-pathway: IMP from 5-formamido-1-(5-phospho-D-ribosyl)imidazole-4-carboxamide
Step 1 of 1: IMP cyclohydrolase (EC 3.5.4.10); phosphoribosylaminoimidazolecarboxamide formyltransferase (EC 2.1.2.3). Genes: purH (PGRAT_03800, A0A089ND24)
  IMP + H2O = 5-formamido-1-(5-phospho-D-ribosyl)imidazole-4-carboxamide [RHEA:18445]
  (6R)-10-formyltetrahydrofolate + 5-amino-1-(5-phospho-beta-D-ribosyl)imidazole-4-carboxamide = 5-formamido-1-(5-phospho-D-ribosyl)imidazole-4-carboxamide + (6S)-5,6,7,8-tetrahydrofolate [RHEA:22192]

Sub-pathway: N(1)-(5-phospho-D-ribosyl)glycinamide from 5-phospho-alpha-D-ribose 1-diphosphate
Step 1 of 2: amidophosphoribosyltransferase (EC 2.4.2.14). Genes: purF (PGRAT_03785, A0A089LZB3)
  5-phospho-beta-D-ribosylamine + L-glutamate + diphosphate = 5-phospho-alpha-D-ribose 1-diphosphate + L-glutamine + H2O [RHEA:14905]
Step 2 of 2: phosphoribosylamine--glycine ligase (EC 6.3.4.13). Genes: purD (PGRAT_03805, A0A089M3A8)
  5-phospho-beta-D-ribosylamine + glycine + ATP = N(1)-(5-phospho-beta-D-ribosyl)glycinamide + ADP + phosphate + H(+) [RHEA:17453]

Sub-pathway: N(2)-formyl-N(1)-(5-phospho-D-ribosyl)glycinamide from N(1)-(5-phospho-D-ribosyl)glycinamide (10-formyl THF route)
Step 1 of 1: phosphoribosylglycinamide formyltransferase 1 (EC 2.1.2.2). Genes: purN (PGRAT_03795, A0A089M5W8)
  N(1)-(5-phospho-beta-D-ribosyl)glycinamide + (6R)-10-formyltetrahydrofolate = N(2)-formyl-N(1)-(5-phospho-beta-D-ribosyl)glycinamide + (6S)-5,6,7,8-tetrahydrofolate + H(+) [RHEA:15053]

Sub-pathway: N(2)-formyl-N(1)-(5-phospho-D-ribosyl)glycinamide from N(1)-(5-phospho-D-ribosyl)glycinamide (formate route)
Step 1 of 1: phosphoribosylglycinamide formyltransferase 2 (EC 6.3.1.21). Genes: purT (PGRAT_20530, A0A089ME42)
  N(1)-(5-phospho-beta-D-ribosyl)glycinamide + formate + ATP = N(2)-formyl-N(1)-(5-phospho-beta-D-ribosyl)glycinamide + ADP + phosphate + H(+) [RHEA:24829]

Sub-pathway: 5-amino-1-(5-phospho-D-ribosyl)imidazole from N(2)-formyl-N(1)-(5-phospho-D-ribosyl)glycinamide
Step 1 of 2: phosphoribosylformylglycinamidine synthase (EC 6.3.5.3). Genes: purL (PGRAT_03780, A0A089M3A2), purS (PGRAT_03770, A0A089M5W3)
  N(2)-formyl-N(1)-(5-phospho-beta-D-ribosyl)glycinamide + L-glutamine + ATP + H2O = 2-formamido-N(1)-(5-O-phospho-beta-D-ribosyl)acetamidine + L-glutamate + ADP + phosphate + H(+) [RHEA:17129]
Step 1 of 2: phosphoribosylformylglycinamidine synthase (EC 6.3.5.3); glutaminase (EC 3.5.1.2). Genes: purQ (PGRAT_03775, A0A089ND20)
  N(2)-formyl-N(1)-(5-phospho-beta-D-ribosyl)glycinamide + L-glutamine + ATP + H2O = 2-formamido-N(1)-(5-O-phospho-beta-D-ribosyl)acetamidine + L-glutamate + ADP + phosphate + H(+) [RHEA:17129]
  L-glutamine + H2O = L-glutamate + NH4(+) [RHEA:15889]
Step 2 of 2: phosphoribosylformylglycinamidine cyclo-ligase (EC 6.3.3.1). Genes: purM (PGRAT_03790, A0A089M110)
  2-formamido-N(1)-(5-O-phospho-beta-D-ribosyl)acetamidine + ATP = 5-amino-1-(5-phospho-beta-D-ribosyl)imidazole + ADP + phosphate + H(+) [RHEA:23032]

Sub-pathway: 5-amino-1-(5-phospho-D-ribosyl)imidazole-4-carboxylate from 5-amino-1-(5-phospho-D-ribosyl)imidazole (N5-CAIR route)
Step 1 of 2: 5-(carboxyamino)imidazole ribonucleotide synthase (EC 6.3.4.18). Genes: purK (PGRAT_03755, A0A089M395)
  5-amino-1-(5-phospho-beta-D-ribosyl)imidazole + hydrogencarbonate + ATP = 5-carboxyamino-1-(5-phospho-D-ribosyl)imidazole + ADP + phosphate + 2 H(+) [RHEA:19317]
Step 2 of 2: 5-(carboxyamino)imidazole ribonucleotide mutase (EC 5.4.99.18). Genes: purE (PGRAT_03750, A0A089ND14)
  5-carboxyamino-1-(5-phospho-D-ribosyl)imidazole + H(+) = 5-amino-1-(5-phospho-D-ribosyl)imidazole-4-carboxylate [RHEA:13193]

Sub-pathway: 5-amino-1-(5-phospho-D-ribosyl)imidazole-4-carboxamide from 5-amino-1-(5-phospho-D-ribosyl)imidazole-4-carboxylate
Step 1 of 2: phosphoribosylaminoimidazolesuccinocarboxamide synthase (EC 6.3.2.6). Genes: purC (PGRAT_03765, A0A089M102)
  5-amino-1-(5-phospho-D-ribosyl)imidazole-4-carboxylate + L-aspartate + ATP = (2S)-2-[5-amino-1-(5-phospho-beta-D-ribosyl)imidazole-4-carboxamido]succinate + ADP + phosphate + 2 H(+) [RHEA:22628]
Step 2 of 2: adenylosuccinate lyase (EC 4.3.2.2). Genes: PGRAT_03760 (A0A089LZA5)
  N(6)-(1,2-dicarboxyethyl)-AMP = fumarate + AMP [RHEA:16853]
  (2S)-2-[5-amino-1-(5-phospho-beta-D-ribosyl)imidazole-4-carboxamido]succinate = 5-amino-1-(5-phospho-beta-D-ribosyl)imidazole-4-carboxamide + fumarate [RHEA:23920]

Sub-pathway: formate from 10-formyl-5,6,7,8-tetrahydrofolate
Step 1 of 1: formyltetrahydrofolate deformylase (EC 3.5.1.10). Genes: purU (PGRAT_06895, A0A089M0Z9)
  (6R)-10-formyltetrahydrofolate + H2O = (6S)-5,6,7,8-tetrahydrofolate + formate + H(+) [RHEA:19833]
